Phosphatidylglycerol biosynthesis in Sulfitobacter sediminilitoris

Class: Phospholipid metabolism. Proteins placed by automatic annotation (unreviewed entries).

Sub-pathway: phosphatidylglycerol from CDP-diacylglycerol
Step 2 of 2: phosphatidylglycerophosphatase (EC 3.1.3.27). Genes: GV827_07415 (A0A6P0CAR2)
  a 1,2-diacyl-sn-glycero-3-phospho-(1'-sn-glycero-3'-phosphate) + H2O = a 1,2-diacyl-sn-glycero-3-phospho-(1'-sn-glycerol) + phosphate [RHEA:33751]
